Aeromonas_bestiarum_S19_bc19_testmultiplegenomes (TheMEMOLab/SalmonMicrobialGenomeAtlas_SMGA): Nicotinate and nicotinamide metabolism
Organism: Aeromonas bestiarum
17 reactions and 22 genes.
The model file names no subsystems; reactions are grouped by the subsystem or pathway that their identifiers have in BiGG, VMH, KEGG or MetaCyc, so a group may be only a fragment of its pathway.

1. NAD plus phosphohydrolase, EC 3.6.1.22, 3.6.1.9
   H2O + Nicotinamide adenine dinucleotide => 2 H+ + AMP + NMN  (cytosol)
   Genes: Aeromonas_bestiarum_S19_bc19__testmultiplegenomes.RAST.CDS.936

2. ATP nicotinamide nucleotide adenylyltransferase, EC 2.7.7.1, 2.7.7.18
   ATP + NMN => Diphosphate + Nicotinamide adenine dinucleotide  (cytosol)
   Genes: Aeromonas_bestiarum_S19_bc19__testmultiplegenomes.RAST.CDS.645

3. Nicotinamide D ribonucleotide amidohydrolase, EC 3.5.1.42
   H2O + NMN <=> Ammonium + Nicotinate D-ribonucleotide  (cytosol)
   Genes: Aeromonas_bestiarum_S19_bc19__testmultiplegenomes.RAST.CDS.2351

4. Nicotinate D ribonucleotide diphosphate phosphoribosyltransferase, EC 2.4.2.11
   Diphosphate + Nicotinate D-ribonucleotide <=> 5-Phospho-alpha-D-ribose 1-diphosphate + Nicotinate  (cytosol)
   Genes: Aeromonas_bestiarum_S19_bc19__testmultiplegenomes.RAST.CDS.1598

5. Nicotinate D ribonucleoside orthophosphate ribosyltransferase, EC 2.4.2.1
   Phosphate + Nicotinate D-ribonucleoside <=> H+ + Alpha-D-Ribose 1-phosphate + Nicotinate  (cytosol)
   Genes: Aeromonas_bestiarum_S19_bc19__testmultiplegenomes.RAST.CDS.353 or Aeromonas_bestiarum_S19_bc19__testmultiplegenomes.RAST.CDS.2386

6. nicotinic acid mononucleotide pyrophosphorylase, EC 2.4.2.11, 6.3.4.21
   ATP + H2O + 5-Phospho-alpha-D-ribose 1-diphosphate + Nicotinate => H+ + ADP + Phosphate + Diphosphate + Nicotinate D-ribonucleotide  (cytosol)
   Genes: Aeromonas_bestiarum_S19_bc19__testmultiplegenomes.RAST.CDS.1598

7. ATP nicotinamide nucleotide adenylyltransferase, EC 2.7.7.1, 2.7.7.18
   ATP + Nicotinate D-ribonucleotide <=> Diphosphate + Deamino-NAD+  (cytosol)
   Genes: Aeromonas_bestiarum_S19_bc19__testmultiplegenomes.RAST.CDS.645

8. deamido NAD plus ammonia ligase AMP forming, EC 6.3.1.5, 6.3.5.1
   ATP + Ammonium + Deamino-NAD+ => 2 H+ + Diphosphate + AMP + Nicotinamide adenine dinucleotide  (cytosol)
   Genes: Aeromonas_bestiarum_S19_bc19__testmultiplegenomes.RAST.CDS.1025

9. Nicotinate D ribonucleotide phosphohydrolase, EC 3.1.3.5
   H2O + Nicotinate D-ribonucleotide => Phosphate + Nicotinate D-ribonucleoside  (cytosol)
   Genes: Aeromonas_bestiarum_S19_bc19__testmultiplegenomes.RAST.CDS.887 or (Aeromonas_bestiarum_S19_bc19__testmultiplegenomes.RAST.CDS.4406 or Aeromonas_bestiarum_S19_bc19__testmultiplegenomes.RAST.CDS.2740 or Aeromonas_bestiarum_S19_bc19__testmultiplegenomes.RAST.CDS.524) or (Aeromonas_bestiarum_S19_bc19__testmultiplegenomes.RAST.CDS.887 or Aeromonas_bestiarum_S19_bc19__testmultiplegenomes.RAST.CDS.1679 or Aeromonas_bestiarum_S19_bc19__testmultiplegenomes.RAST.CDS.3403)

10. N Ribosylnicotinamide orthophosphate ribosyltransferase, EC 2.4.2.1
   Phosphate + N Ribosylnicotinamide <=> H+ + Alpha-D-Ribose 1-phosphate + Nicotinamide  (cytosol)
   Genes: (Aeromonas_bestiarum_S19_bc19__testmultiplegenomes.RAST.CDS.353 or Aeromonas_bestiarum_S19_bc19__testmultiplegenomes.RAST.CDS.2386) or Aeromonas_bestiarum_S19_bc19__testmultiplegenomes.RAST.CDS.529

11. Nicotinamide amidohydrolase, EC 3.5.1.19, 3.5.1.4
   H2O + Nicotinamide => Ammonium + Nicotinate  (cytosol)
   Genes: Aeromonas_bestiarum_S19_bc19__testmultiplegenomes.RAST.CDS.1597

12. Nicotinate nucleotide pyrophosphate phosphoribosyltransferase carboxylating, EC 2.4.2.19
   H+ + 5-Phospho-alpha-D-ribose 1-diphosphate + Quinolinate => Diphosphate + CO2 + Nicotinate D-ribonucleotide  (cytosol)
   Genes: Aeromonas_bestiarum_S19_bc19__testmultiplegenomes.RAST.CDS.1239

13. Nicotinamide ribonucleotide phosphohydrolase, EC 3.1.3.5
   H2O + NMN => Phosphate + N Ribosylnicotinamide  (cytosol)
   Genes: Aeromonas_bestiarum_S19_bc19__testmultiplegenomes.RAST.CDS.2082 or (Aeromonas_bestiarum_S19_bc19__testmultiplegenomes.RAST.CDS.524 or Aeromonas_bestiarum_S19_bc19__testmultiplegenomes.RAST.CDS.2740 or Aeromonas_bestiarum_S19_bc19__testmultiplegenomes.RAST.CDS.4406) or Aeromonas_bestiarum_S19_bc19__testmultiplegenomes.RAST.CDS.887

14. ATP NAD plus 2 phosphotransferase, EC 2.7.1.23
   ATP + Nicotinamide adenine dinucleotide <=> H+ + ADP + Nicotinamide adenine dinucleotide phosphate  (cytosol)
   Genes: Aeromonas_bestiarum_S19_bc19__testmultiplegenomes.RAST.CDS.321

15. NADPH NAD plus oxidoreductase, EC 1.6.1.1, 1.6.1.2, 1.6.1.3
   Nicotinamide adenine dinucleotide + Nicotinamide adenine dinucleotide phosphate - reduced => Nicotinamide adenine dinucleotide - reduced + Nicotinamide adenine dinucleotide phosphate  (cytosol)
   Genes: Aeromonas_bestiarum_S19_bc19__testmultiplegenomes.RAST.CDS.1486 or Aeromonas_bestiarum_S19_bc19__testmultiplegenomes.RAST.CDS.1486 or Aeromonas_bestiarum_S19_bc19__testmultiplegenomes.RAST.CDS.1485

16. L aspartate oxygen oxidoreductase, EC 1.4.3.16
   O2 + L-Aspartate => H+ + Hydrogen peroxide + Iminoaspartate  (cytosol)
   Genes: Aeromonas_bestiarum_S19_bc19__testmultiplegenomes.RAST.CDS.920

17. glycerone phosphate iminosuccinate alkyltransferase cyclizing, EC 2.5.1.72
   Iminoaspartate + Dihydroxyacetone phosphate => 2 H2O + Phosphate + Quinolinate  (cytosol)
   Genes: Aeromonas_bestiarum_S19_bc19__testmultiplegenomes.RAST.CDS.2441

Genes: Aeromonas_bestiarum_S19_bc19__testmultiplegenomes.RAST.CDS.936, Aeromonas_bestiarum_S19_bc19__testmultiplegenomes.RAST.CDS.321, Aeromonas_bestiarum_S19_bc19__testmultiplegenomes.RAST.CDS.1486, Aeromonas_bestiarum_S19_bc19__testmultiplegenomes.RAST.CDS.1485, Aeromonas_bestiarum_S19_bc19__testmultiplegenomes.RAST.CDS.645, Aeromonas_bestiarum_S19_bc19__testmultiplegenomes.RAST.CDS.1025, Aeromonas_bestiarum_S19_bc19__testmultiplegenomes.RAST.CDS.920, Aeromonas_bestiarum_S19_bc19__testmultiplegenomes.RAST.CDS.1597, Aeromonas_bestiarum_S19_bc19__testmultiplegenomes.RAST.CDS.1598, Aeromonas_bestiarum_S19_bc19__testmultiplegenomes.RAST.CDS.353, Aeromonas_bestiarum_S19_bc19__testmultiplegenomes.RAST.CDS.2386, Aeromonas_bestiarum_S19_bc19__testmultiplegenomes.RAST.CDS.529, Aeromonas_bestiarum_S19_bc19__testmultiplegenomes.RAST.CDS.2351, Aeromonas_bestiarum_S19_bc19__testmultiplegenomes.RAST.CDS.2082, Aeromonas_bestiarum_S19_bc19__testmultiplegenomes.RAST.CDS.524, Aeromonas_bestiarum_S19_bc19__testmultiplegenomes.RAST.CDS.2740, Aeromonas_bestiarum_S19_bc19__testmultiplegenomes.RAST.CDS.4406, Aeromonas_bestiarum_S19_bc19__testmultiplegenomes.RAST.CDS.887, Aeromonas_bestiarum_S19_bc19__testmultiplegenomes.RAST.CDS.1679, Aeromonas_bestiarum_S19_bc19__testmultiplegenomes.RAST.CDS.3403, Aeromonas_bestiarum_S19_bc19__testmultiplegenomes.RAST.CDS.1239, Aeromonas_bestiarum_S19_bc19__testmultiplegenomes.RAST.CDS.2441